One subsystem of EMBL GEMs Rhizobium oryziradicis N19, a genome-scale metabolic model of Rhizobium oryziradicis N19: 11 reactions and 8 genes.
The model file names no subsystems; reactions are grouped by the subsystem or pathway that their identifiers have in BiGG, VMH, KEGG or MetaCyc, so a group may be only a fragment of its pathway.

- H2O + Two linked disacharide pentapeptide and tripeptide murein units (uncrosslinked, middle of chain) → D-Alanine + Two linked disacharide tetrapeptide and tripeptide murein units (uncrosslinked, middle of chain) in the periplasm. Murein D,D-carboxypeptidase (murein5p3p) (periplasm) (EC 3.4.16.4), encoded by WP_075641533.1 or WP_083638921.1.
- H2O + Two linked disacharide tetrapeptide and tripeptide murein units (uncrosslinked, middle of chain) → D-Alanine + Two linked disacharide tripeptide murein units (uncrosslinked, middle of chain) in the periplasm. Murein L,D-carboxypeptidase (murein4p3p) (periplasm) (EC 3.4.17.13), no gene assigned.
- 2 Undecaprenyl-diphospho-N-acetylmuramoyl-(N-acetylglucosamine)-L-ala-D-glu-meso-2,6-diaminopimeloyl-D-ala-D-ala [cytosol] → 2 H+ [cytosol] + 2 Undecaprenyl diphosphate [cytosol] + Two linked disacharide pentapeptide murein units (uncrosslinked, middle of chain) [periplasm]. Murein polymerizing transglycosylase, encoded by WP_075637924.1 or WP_075640008.1 or WP_075640612.1 or WP_083638633.1 or (WP_075637924.1 and WP_075639063.1).
- Two linked disacharide pentapeptide murein units (uncrosslinked, middle of chain) → D-Alanine + Two disacharide linked murein units, pentapeptide crosslinked tetrapeptide (A2pm->D-ala) (middle of chain) in the periplasm. Murein crosslinking transpeptidase 1A:(A2pm->D-ala) (periplasm), no gene assigned.
- H2O + Two disacharide linked murein units, pentapeptide crosslinked tetrapeptide (A2pm->D-ala) (middle of chain) → D-Alanine + Two disacharide linked murein units, tetrapeptide corsslinked tetrapeptide (A2pm->D-ala) (middle of chain) in the periplasm. Murein D,D-carboxypeptidase (murein5px4p) (periplasm) (EC 3.4.16.4), encoded by WP_075641533.1 or WP_083638921.1.
- Two linked disacharide pentapeptide murein units (uncrosslinked, middle of chain) → D-Alanyl-D-alanine + Two disacharide linked murein units, pentapeptide corsslinked tripeptide (A2pm->A2pm) (middle of chain) in the periplasm. Murein crosslinking transpeptidase 1B:(A2pm->A2pm) (periplasm), no gene assigned.
- H2O + Two linked disacharide pentapeptide murein units (uncrosslinked, middle of chain) → D-Alanine + Two linked disacharide pentapeptide and tetrapeptide murein units (uncrosslinked, middle of chain) in the periplasm. Murein D,D-carboxypeptidase (murein5p5p) (periplasm) (EC 3.4.16.4), encoded by WP_075641533.1 or WP_083638921.1.
- H2O + Two linked disacharide pentapeptide and tetrapeptide murein units (uncrosslinked, middle of chain) → D-Alanine + Two linked disacharide tetrapeptide murein units (uncrosslinked, middle of chain) in the periplasm. Murein D,D-carboxypeptidase (murein5p4p) (periplasm) (EC 3.4.16.4), encoded by WP_075641533.1 or WP_083638921.1.
- Undecaprenyl-diphospho-N-acetylmuramoyl-(N-acetylglucosamine)-L-ala-D-glu-meso-2,6-diaminopimeloyl-D-ala-D-ala [cytosol] + Two linked disacharide pentapeptide murein units (uncrosslinked, middle of chain) [periplasm] → H+ [cytosol] + Undecaprenyl diphosphate [cytosol] + Three linked disacharide pentapeptide murein units (uncrosslinked, middle of chain) [periplasm]. Murein polymerizing transglycosylase 2 (three linked units), encoded by WP_075637924.1 or WP_083638931.1 or (WP_075637924.1 and WP_075639063.1).
- Three linked disacharide pentapeptide murein units (uncrosslinked, middle of chain) → 2 D-Alanine + Three disacharide linked murein units (pentapeptide crosslinked tetrapeptide (A2pm->D-ala) tetrapeptide corsslinked tetrapeptide (A2pm->D-ala)) (middle of chain) in the periplasm. Murein crosslinking transpeptidase 1A:(A2pm->D-ala) (periplasm), no gene assigned.
- H2O + Three disacharide linked murein units (pentapeptide crosslinked tetrapeptide (A2pm->D-ala) tetrapeptide corsslinked tetrapeptide (A2pm->D-ala)) (middle of chain) → D-Alanine + Three disacharide linked murein units (tetrapeptide crosslinked tetrapeptide (A2pm->D-ala) & tetrapeptide corsslinked tetrapeptide (A2pm->D-ala)) (middle of chain) in the periplasm. Murein D,D-carboxypeptidase (murein5px4px4p) (periplasm) (EC 3.4.16.4), encoded by WP_075641533.1 or WP_083638921.1.

Genes: WP_075641533.1, WP_083638921.1, WP_075637924.1, WP_075640008.1, WP_075640612.1, WP_083638633.1, WP_075639063.1, WP_083638931.1

Subsystem: Murein Biosynthesis